IMP biosynthesis via de novo pathway in Fannyhessea vaginae DSM 15829

Class: Purine metabolism. Proteins placed by automatic annotation (unreviewed entries).

Sub-pathway: IMP from 5-formamido-1-(5-phospho-D-ribosyl)imidazole-4-carboxamide
Step 1 of 1: IMP cyclohydrolase (EC 3.5.4.10); phosphoribosylaminoimidazolecarboxamide formyltransferase (EC 2.1.2.3). Genes: purH (HMPREF0091_10381, F1T3Z0)
  IMP + H2O = 5-formamido-1-(5-phospho-D-ribosyl)imidazole-4-carboxamide [RHEA:18445]
  (6R)-10-formyltetrahydrofolate + 5-amino-1-(5-phospho-beta-D-ribosyl)imidazole-4-carboxamide = 5-formamido-1-(5-phospho-D-ribosyl)imidazole-4-carboxamide + (6S)-5,6,7,8-tetrahydrofolate [RHEA:22192]

Sub-pathway: N(1)-(5-phospho-D-ribosyl)glycinamide from 5-phospho-alpha-D-ribose 1-diphosphate
Step 1 of 2: amidophosphoribosyltransferase (EC 2.4.2.14). Genes: purF (HMPREF0091_11109, F1T6Q8)
  5-phospho-beta-D-ribosylamine + L-glutamate + diphosphate = 5-phospho-alpha-D-ribose 1-diphosphate + L-glutamine + H2O [RHEA:14905]
Step 2 of 2: phosphoribosylamine--glycine ligase (EC 6.3.4.13). Genes: purD (HMPREF0091_11106, F1T6Q5)
  5-phospho-beta-D-ribosylamine + glycine + ATP = N(1)-(5-phospho-beta-D-ribosyl)glycinamide + ADP + phosphate + H(+) [RHEA:17453]

Sub-pathway: N(2)-formyl-N(1)-(5-phospho-D-ribosyl)glycinamide from N(1)-(5-phospho-D-ribosyl)glycinamide (10-formyl THF route)
Step 1 of 1: phosphoribosylglycinamide formyltransferase 1 (EC 2.1.2.2). Genes: purN (HMPREF0091_11107, F1T6Q6)
  N(1)-(5-phospho-beta-D-ribosyl)glycinamide + (6R)-10-formyltetrahydrofolate = N(2)-formyl-N(1)-(5-phospho-beta-D-ribosyl)glycinamide + (6S)-5,6,7,8-tetrahydrofolate + H(+) [RHEA:15053]

Sub-pathway: 5-amino-1-(5-phospho-D-ribosyl)imidazole from N(2)-formyl-N(1)-(5-phospho-D-ribosyl)glycinamide
Step 1 of 2: phosphoribosylformylglycinamidine synthase (EC 6.3.5.3). Genes: purL (HMPREF0091_11110, F1T6Q9), purS (HMPREF0091_11112, F1T6R1)
  N(2)-formyl-N(1)-(5-phospho-beta-D-ribosyl)glycinamide + L-glutamine + ATP + H2O = 2-formamido-N(1)-(5-O-phospho-beta-D-ribosyl)acetamidine + L-glutamate + ADP + phosphate + H(+) [RHEA:17129]
Step 1 of 2: phosphoribosylformylglycinamidine synthase (EC 6.3.5.3); glutaminase (EC 3.5.1.2). Genes: purQ (HMPREF0091_11111, F1T6R0)
  N(2)-formyl-N(1)-(5-phospho-beta-D-ribosyl)glycinamide + L-glutamine + ATP + H2O = 2-formamido-N(1)-(5-O-phospho-beta-D-ribosyl)acetamidine + L-glutamate + ADP + phosphate + H(+) [RHEA:17129]
  L-glutamine + H2O = L-glutamate + NH4(+) [RHEA:15889]
Step 2 of 2: phosphoribosylformylglycinamidine cyclo-ligase (EC 6.3.3.1). Genes: purM (HMPREF0091_11108, F1T6Q7)
  2-formamido-N(1)-(5-O-phospho-beta-D-ribosyl)acetamidine + ATP = 5-amino-1-(5-phospho-beta-D-ribosyl)imidazole + ADP + phosphate + H(+) [RHEA:23032]

Sub-pathway: 5-amino-1-(5-phospho-D-ribosyl)imidazole-4-carboxylate from 5-amino-1-(5-phospho-D-ribosyl)imidazole (N5-CAIR route)
Step 1 of 2: 5-(carboxyamino)imidazole ribonucleotide synthase (EC 6.3.4.18). Genes: purK (HMPREF0091_11114, F1T6R3)
  5-amino-1-(5-phospho-beta-D-ribosyl)imidazole + hydrogencarbonate + ATP = 5-carboxyamino-1-(5-phospho-D-ribosyl)imidazole + ADP + phosphate + 2 H(+) [RHEA:19317]
Step 2 of 2: 5-(carboxyamino)imidazole ribonucleotide mutase (EC 5.4.99.18). Genes: purE (HMPREF0091_11115, F1T6R4)
  5-carboxyamino-1-(5-phospho-D-ribosyl)imidazole + H(+) = 5-amino-1-(5-phospho-D-ribosyl)imidazole-4-carboxylate [RHEA:13193]

Sub-pathway: 5-amino-1-(5-phospho-D-ribosyl)imidazole-4-carboxamide from 5-amino-1-(5-phospho-D-ribosyl)imidazole-4-carboxylate
Step 1 of 2: phosphoribosylaminoimidazolesuccinocarboxamide synthase (EC 6.3.2.6). Genes: purC (HMPREF0091_11113, F1T6R2)
  5-amino-1-(5-phospho-D-ribosyl)imidazole-4-carboxylate + L-aspartate + ATP = (2S)-2-[5-amino-1-(5-phospho-beta-D-ribosyl)imidazole-4-carboxamido]succinate + ADP + phosphate + 2 H(+) [RHEA:22628]
Step 2 of 2: adenylosuccinate lyase (EC 4.3.2.2). Genes: purB (HMPREF0091_10165, F1T5T4)
  N(6)-(1,2-dicarboxyethyl)-AMP = fumarate + AMP [RHEA:16853]
  (2S)-2-[5-amino-1-(5-phospho-beta-D-ribosyl)imidazole-4-carboxamido]succinate = 5-amino-1-(5-phospho-beta-D-ribosyl)imidazole-4-carboxamide + fumarate [RHEA:23920]
